Organism: Marchantia polymorpha
Source: MapMan bin assignment (MapMan store resource 538)

Genes assigned to this bin (1):
- mapoly0094s0006

MapMan bin: Phytohormone action > abscisic acid > perception and signalling > receptor activities > plasma membrane-localized receptor (GTG)
Identifier: 11.1.2.1.4
Parent bin: Phytohormone action > abscisic acid > perception and signalling > receptor activities
